L-arginine biosynthesis in Paenibacillus cellulosilyticus

Class: Amino-acid biosynthesis. Proteins placed by automatic annotation (unreviewed entries).

Sub-pathway: N(2)-acetyl-L-ornithine from L-glutamate
Step 1 of 4: amino-acid N-acetyltransferase (EC 2.3.1.1); glutamate N-acetyltransferase (EC 2.3.1.35). Genes: argJ (DFQ01_10133, A0A2V2Z0K8)
  L-glutamate + acetyl-CoA = N-acetyl-L-glutamate + CoA + H(+) [RHEA:24292]
  N(2)-acetyl-L-ornithine + L-glutamate = N-acetyl-L-glutamate + L-ornithine [RHEA:15349]
Step 2 of 4: acetylglutamate kinase (EC 2.7.2.8). Genes: argB (DFQ01_10132, A0A2V2Z892)
  N-acetyl-L-glutamate + ATP = N-acetyl-L-glutamyl 5-phosphate + ADP [RHEA:14629]
Step 3 of 4: N-acetyl-gamma-glutamyl-phosphate reductase (EC 1.2.1.38). Genes: argC (DFQ01_108198, A0A2V2YTM9), argC (DFQ01_10134, A0A2V2YZ93)
  N-acetyl-L-glutamate 5-semialdehyde + phosphate + NADP(+) = N-acetyl-L-glutamyl 5-phosphate + NADPH + H(+) [RHEA:21588]
Step 4 of 4: acetylornithine transaminase (EC 2.6.1.11). Genes: argD (DFQ01_105233, A0A2V2YVX2), argD (DFQ01_10131, A0A2V2Z3C1)
  N(2)-acetyl-L-ornithine + 2-oxoglutarate = N-acetyl-L-glutamate 5-semialdehyde + L-glutamate [RHEA:18049]

Sub-pathway: carbamoyl phosphate from bicarbonate
Step 1 of 1: carbamoyl-phosphate synthase (glutamine-hydrolyzing) (EC 6.3.5.5). Genes: carA (DFQ01_1465, A0A2V2YER9)
  hydrogencarbonate + L-glutamine + 2 ATP + H2O = carbamoyl phosphate + L-glutamate + 2 ADP + phosphate + 2 H(+) [RHEA:18633]
  L-glutamine + H2O = L-glutamate + NH4(+) [RHEA:15889]
Step 1 of 1: carbamoyl-phosphate synthase (glutamine-hydrolyzing) (EC 6.3.5.5); carbamoyl-phosphate synthase (ammonia) (EC 6.3.4.16). Genes: carB (DFQ01_1464, A0A2V2YC34)
  hydrogencarbonate + L-glutamine + 2 ATP + H2O = carbamoyl phosphate + L-glutamate + 2 ADP + phosphate + 2 H(+) [RHEA:18633]
  hydrogencarbonate + NH4(+) + 2 ATP = carbamoyl phosphate + 2 ADP + phosphate + 2 H(+) [RHEA:18029]

Sub-pathway: L-arginine from L-ornithine and carbamoyl phosphate
Step 2 of 3: argininosuccinate synthase (EC 6.3.4.5). Genes: argG (DFQ01_10129, A0A2V2YZ98)
  L-citrulline + L-aspartate + ATP = 2-(N(omega)-L-arginino)succinate + AMP + diphosphate + H(+) [RHEA:10932]
Step 3 of 3: argininosuccinate lyase (EC 4.3.2.1). Genes: argH (DFQ01_10128, A0A2V2Z0D4)
  2-(N(omega)-L-arginino)succinate = fumarate + L-arginine [RHEA:24020]

Not placed at a step:
Other members. Genes: argR (DFQ01_104204, A0A2V2YWN4)
